EMBL GEMs Streptomyces sulphureus DSM 40104: Glycerophospholipid metabolism
Organism: Streptomyces sulphureus DSM 40104
75 reactions and 22 genes.
The model file names no subsystems; reactions are grouped by the subsystem or pathway that their identifiers have in BiGG, VMH, KEGG or MetaCyc, so a group may be only a fragment of its pathway.

1. 2-acyl-glycerophospho-ethanolamine acyltransferase (n-C12:0)
   2-Acyl-sn-glycero-3-phosphoethanolamine (n-C12:0) + ATP + Dodecanoate (n-C12:0) → AMP + Phosphatidylethanolamine (didodecanoyl, n-C12:0) + Diphosphate  (cytosol)
   Genes: WP_019546858.1 or WP_019547171.1

2. 2-acyl-glycerophospho-ethanolamine acyltransferase (n-C14:0)
   2-Acyl-sn-glycero-3-phosphoethanolamine (n-C14:0) + ATP + Tetradecanoate (n-C14:0) → AMP + Phosphatidylethanolamine (ditetradecanoyl, n-C14:0) + Diphosphate  (cytosol)
   Genes: WP_019546858.1 or WP_019547171.1

3. 2-acyl-glycerophospho-ethanolamine acyltransferase (n-C18:1)
   2-Acyl-sn-glycero-3-phosphoethanolamine (n-C18:1) + ATP + Octadecenoate (n-C18:1) → AMP + Phosphatidylethanolamine (dioctadec-11-enoyl, n-C18:1) + Diphosphate  (cytosol)
   Genes: WP_019546858.1 or WP_019547171.1

4. 2-acyl-glycerophospho-glycerol acyltransferase (n-C12:0)
   2-Acyl-sn-glycero-3-phosphoglycerol (n-C12:0) + ATP + Dodecanoate (n-C12:0) → AMP + Phosphatidylglycerol (didodecanoyl, n-C12:0) + Diphosphate  (cytosol)
   Genes: WP_019546858.1 or WP_019547171.1

5. 2-acyl-glycerophospho-glycerol acyltransferase (n-C14:0)
   2-Acyl-sn-glycero-3-phosphoglycerol (n-C14:0) + ATP + Tetradecanoate (n-C14:0) → AMP + Phosphatidylglycerol (ditetradecanoyl, n-C14:0) + Diphosphate  (cytosol)
   Genes: WP_019546858.1 or WP_019547171.1

6. 2-acyl-glycerophospho-glycerol acyltransferase (n-C18:1)
   2-Acyl-sn-glycero-3-phosphoglycerol (n-C18:1) + ATP + Octadecenoate (n-C18:1) → AMP + Phosphatidylglycerol (dioctadec-11-enoyl, n-C18:1) + Diphosphate  (cytosol)
   Genes: WP_019546858.1 or WP_019547171.1

7. Acyl-(acyl carrier protein):phosphate acyltransferase (C14:1)
   H+ + Phosphate + Cis-tetradec-7-enoyl-[acyl-carrier protein] (n-C14:1) → Acyl carrier protein + Tetradecanoyl-phosphate (n-C14:1)  (cytosol)

8. Acylphosphatase (C14:1)
   H2O + Tetradecanoyl-phosphate (n-C14:1) → 2 H+ + Phosphate + Tetradecenoate (n-C14:1)  (cytosol)
   Genes: WP_019549114.1

9. 2-acyl-glycerophospho-ethanolamine acyltransferase (n-C14:1)
   2-Acyl-sn-glycero-3-phosphoethanolamine (n-C14:1) + ATP + Tetradecenoate (n-C14:1) → AMP + Phosphatidylethanolamine (ditetradec-7-enoyl, n-C14:1) + Diphosphate  (cytosol)
   Genes: WP_019546858.1 or WP_019547171.1

10. 2-acyl-glycerophospho-glycerol acyltransferase (n-C14:1)
   2-Acyl-sn-glycero-3-phosphoglycerol (n-C14:1) + ATP + Tetradecenoate (n-C14:1) → AMP + Phosphatidylglycerol (ditetradec-7-enoyl, n-C14:1) + Diphosphate  (cytosol)
   Genes: WP_019546858.1 or WP_019547171.1

11. Acyl-(acyl carrier protein):phosphate acyltransferase (C18:0)
   H+ + Octadecanoyl-ACP (n-C18:0ACP) + Phosphate → Acyl carrier protein + Octadecanoyl-phosphate (n-C18:0)  (cytosol)

12. Acyl-phosphate:glycerol-3-phosphate acyltransferase (C18:0)
   Glycerol 3-phosphate + Octadecanoyl-phosphate (n-C18:0) → 1-octadecanoyl-sn-glycerol 3-phosphate + H+ + Phosphate  (cytosol)

13. 1-octadecanoyl-sn-glycerol 3-phosphate O-acyltransferase (n-C18:0), EC 2.3.1.51
   1-octadecanoyl-sn-glycerol 3-phosphate + Octadecanoyl-ACP (n-C18:0ACP) → Acyl carrier protein + 1,2-dioctadecanoyl-sn-glycerol 3-phosphate  (cytosol)
   Genes: WP_019544007.1

14. CDP-diacylglycerol synthetase (n-C18:0), EC 2.7.7.41
   CTP + H+ + 1,2-dioctadecanoyl-sn-glycerol 3-phosphate → CDP-1,2-dioctadecanoylglycerol + Diphosphate  (cytosol)

15. Phosphatidylserine syntase (n-C18:0), EC 2.7.8.8
   CDP-1,2-dioctadecanoylglycerol + L-Serine → CMP + H+ + Phosphatidylserine (dioctadecanoyl, n-C18:0)  (cytosol)

16. Phosphatidylserine decarboxylase (n-C18:0), EC 4.1.1.65
   H+ + Phosphatidylserine (dioctadecanoyl, n-C18:0) → CO2 + Phosphatidylethanolamine (dioctadecanoyl, n-C18:0)  (cytosol)

17. Acylphosphatase (C18:0)
   H2O + Octadecanoyl-phosphate (n-C18:0) → 2 H+ + Octadecanoate (n-C18:0) + Phosphate  (cytosol)
   Genes: WP_019549114.1

18. 2-acyl-glycerophospho-ethanolamine acyltransferase (n-C18:0), EC 2.3.1.40
   2-Acyl-sn-glycero-3-phosphoethanolamine (n-C18:0) + ATP + Octadecanoate (n-C18:0) → AMP + Phosphatidylethanolamine (dioctadecanoyl, n-C18:0) + Diphosphate  (cytosol)
   Genes: WP_019546858.1 or WP_019547171.1

19. 2-acyl-glycerophospho-glycerol acyltransferase (n-C18:0)
   2-Acyl-sn-glycero-3-phosphoglycerol (n-C18:0) + ATP + Octadecanoate (n-C18:0) → AMP + Phosphatidylglycerol (dioctadecanoyl, n-C18:0) + Diphosphate  (cytosol)
   Genes: WP_019546858.1 or WP_019547171.1

20. Diacylglycerol kinase (n-C14:1)
   1,2-Diacyl-sn-glycerol (ditetradec-7-enoyl, n-C14:1) + ATP → ADP + H+ + 1,2-ditetradec-7-enoyl-sn-glycerol 3-phosphate  (cytosol)
   Genes: WP_019544188.1

21. Diacylglycerol kinase (n-C18:0)
   1,2-Diacyl-sn-glycerol (dioctadecanoyl, n-C18:0) + ATP → ADP + H+ + 1,2-dioctadecanoyl-sn-glycerol 3-phosphate  (cytosol)
   Genes: WP_019544188.1

22. Glycerophosphodiester phosphodiesterase (Glycerophosphocholine), EC 3.1.4.46
   Sn-Glycero-3-phosphocholine + H2O → Choline + Glycerol 3-phosphate + H+  (cytosol)
   Genes: WP_019545645.1 or WP_019549151.1 or WP_037955240.1

23. Glycerol-3-phosphate acyltransferase (C16:0), EC 2.3.1.15
   Glycerol 3-phosphate + Palmitoyl-ACP (n-C16:0ACP) → 1-hexadecanoyl-sn-glycerol 3-phosphate + Acyl carrier protein  (cytosol)

24. 1-hexadecanoyl-sn-glycerol 3-phosphate O-acyltransferase (n-C16:0), EC 2.3.1.51
   1-hexadecanoyl-sn-glycerol 3-phosphate + Palmitoyl-ACP (n-C16:0ACP) → Acyl carrier protein + 1,2-dihexadecanoyl-sn-glycerol 3-phosphate  (cytosol)
   Genes: WP_019544007.1 or WP_019545820.1

25. CDP-diacylglycerol synthetase (n-C16:0), EC 2.7.7.41
   CTP + H+ + 1,2-dihexadecanoyl-sn-glycerol 3-phosphate → CDP-1,2-dihexadecanoylglycerol + Diphosphate  (cytosol)
   Genes: WP_019549141.1

26. CDPPT160
   CDP-1,2-dihexadecanoylglycerol + Myo-Inositol → CMP + H+ + Phosphatidyl 1D myo inositol  (cytosol)
   Genes: WP_019544280.1

27. Phosphatidylglycerol synthase (n-C16:0), EC 2.7.8.5
   CDP-1,2-dihexadecanoylglycerol + Glycerol 3-phosphate → CMP + H+ + Phosphatidylglycerophosphate (dihexadecanoyl, n-C16:0)  (cytosol)
   Genes: WP_019547239.1 or WP_019548773.1

28. Phosphatidylserine syntase (n-C16:0), EC 2.7.8.8
   CDP-1,2-dihexadecanoylglycerol + L-Serine → CMP + H+ + Phosphatidylserine (dihexadecanoyl, n-C16:0)  (cytosol)

29. Phosphatidylserine decarboxylase (n-C16:0), EC 4.1.1.65
   H+ + Phosphatidylserine (dihexadecanoyl, n-C16:0) → CO2 + Phosphatidylethanolamine (dihexadecanoyl, n-C16:0)  (cytosol)

30. Phosphatidate phosphatase (n-C16:0), EC 3.1.3.4
   H2O + 1,2-dihexadecanoyl-sn-glycerol 3-phosphate → 1,2-Diacyl-sn-glycerol (dihexadecanoyl, n-C16:0) + Phosphate  (cytosol)
   Genes: WP_019544096.1

31. Diacylglycerol kinase (n-C16:0), EC 2.7.1.107
   1,2-Diacyl-sn-glycerol (dihexadecanoyl, n-C16:0) + ATP → ADP + H+ + 1,2-dihexadecanoyl-sn-glycerol 3-phosphate  (cytosol)
   Genes: WP_019544188.1 or WP_019544843.1

32. Glycerol-3-phosphate acyltransferase (C16:1), EC 2.3.1.15
   Glycerol 3-phosphate + Cis-hexadec-9-enoyl-[acyl-carrier protein] (n-C16:1) → 1-hexadec-9-enoyl-sn-glycerol 3-phosphate + Acyl carrier protein  (cytosol)

33. 1-hexadec-7-enoyl-sn-glycerol 3-phosphate O-acyltransferase (n-C16:1), EC 2.3.1.51
   1-hexadec-9-enoyl-sn-glycerol 3-phosphate + Cis-hexadec-9-enoyl-[acyl-carrier protein] (n-C16:1) → Acyl carrier protein + 1,2-dihexadec-9-enoyl-sn-glycerol 3-phosphate  (cytosol)
   Genes: WP_019544007.1

34. Phosphatidate phosphatase (n-C16:1)
   H2O + 1,2-dihexadec-9-enoyl-sn-glycerol 3-phosphate → 1,2-Diacyl-sn-glycerol (dihexadec-9-enoyl, n-C16:1) + Phosphate  (cytosol)

35. Diacylglycerol kinase (n-C16:1)
   1,2-Diacyl-sn-glycerol (dihexadec-9-enoyl, n-C16:1) + ATP → ADP + H+ + 1,2-dihexadec-9-enoyl-sn-glycerol 3-phosphate  (cytosol)
   Genes: WP_019544188.1

36. Glycerol-3-phosphate acyltransferase (C18:1), EC 2.3.1.15
   Glycerol 3-phosphate + Cis-octadec-11-enoyl-[acyl-carrier protein] (n-C18:1) → 1-octadec-11-enoyl-sn-glycerol 3-phosphate + Acyl carrier protein  (cytosol)

37. 1-octadec-7-enoyl-sn-glycerol 3-phosphate O-acyltransferase (n-C18:1), EC 2.3.1.51
   1-octadec-11-enoyl-sn-glycerol 3-phosphate + Cis-octadec-11-enoyl-[acyl-carrier protein] (n-C18:1) → Acyl carrier protein + 1,2-dioctadec-11-enoyl-sn-glycerol 3-phosphate  (cytosol)
   Genes: WP_019544007.1

38. Phosphatidate phosphatase (n-C18:1)
   H2O + 1,2-dioctadec-11-enoyl-sn-glycerol 3-phosphate → 1,2-Diacyl-sn-glycerol (dioctadec-11-enoyl, n-C18:1) + Phosphate  (cytosol)

39. Diacylglycerol kinase (n-C18:1)
   1,2-Diacyl-sn-glycerol (dioctadec-11-enoyl, n-C18:1) + ATP → ADP + H+ + 1,2-dioctadec-11-enoyl-sn-glycerol 3-phosphate  (cytosol)
   Genes: WP_019544188.1

40. Glycerol-3-phosphate dehydrogenase (NAD), EC 1.1.1.94
   Glycerol 3-phosphate + NAD+ ⇌ Dihydroxyacetone phosphate + H+ + NADH  (cytosol)
   Genes: WP_019546029.1 or WP_019549099.1 or WP_026328462.1

41. Glycerophosphodiester phosphodiesterase (Glycerophosphocholine), EC 3.1.4.46
   Sn-Glycero-3-phosphocholine + H2O → Choline + Glycerol 3-phosphate + H+  (periplasm)

42. Glycerophosphodiester phosphodiesterase (Glycerophosphoserine), EC 3.1.4.46
   Glycerophosphoserine + H2O → Glycerol 3-phosphate + H+ + L-Serine  (cytosol)
   Genes: WP_019545645.1 or WP_037955240.1

43. Glycerophosphodiester phosphodiesterase (Glycerophosphoglycerol), EC 3.1.4.46
   Glycerophosphoglycerol + H2O → Glycerol + Glycerol 3-phosphate + H+  (cytosol)
   Genes: WP_019545645.1 or WP_037955240.1

44. Glycerophosphodiester phosphodiesterase (Glycerophosphoinositol), EC 3.1.4.44
   Sn-Glycero-3-phospho-1-inositol + H2O → Glycerol 3-phosphate + H+ + Myo-Inositol  (cytosol)
   Genes: WP_019545645.1 or WP_037955240.1

45. Lysophospholipase L2 (2-acylglycerophosphotidate, n-C16:1)
   2-hexadec-9-enoyl-sn-glycerol 3-phosphate + H2O → Glycerol 3-phosphate + 2 H+ + Hexadecenoate (n-C16:1)  (cytosol)

46. 2-acyl-glycerophospho-ethanolamine acyltransferase (n-C16:1)
   2-Acyl-sn-glycero-3-phosphoethanolamine (n-C16:1) + ATP + Hexadecenoate (n-C16:1) → AMP + Phosphatidylethanolamine (dihexadec-9enoyl, n-C16:1) + Diphosphate  (cytosol)
   Genes: WP_019546858.1 or WP_019547171.1

47. 2-acyl-glycerophospho-glycerol acyltransferase (n-C16:1)
   2-Acyl-sn-glycero-3-phosphoglycerol (n-C16:1) + ATP + Hexadecenoate (n-C16:1) → AMP + Phosphatidylglycerol (dihexadec-9-enoyl, n-C16:1) + Diphosphate  (cytosol)
   Genes: WP_019546858.1 or WP_019547171.1

48. Lysophospholipase L2 (2-acylglycerophosphoethanolamine, n-C16:0), EC 3.1.1.5
   2-Acyl-sn-glycero-3-phosphoethanolamine (n-C16:0) + H2O → Sn-Glycero-3-phosphoethanolamine + H+ + Hexadecanoate (n-C16:0)  (cytosol)
   Genes: WP_019546739.1

49. Glycerophosphodiester phosphodiesterase (Glycerophosphoethanolamine), EC 3.1.4.46
   Sn-Glycero-3-phosphoethanolamine + H2O → Ethanolamine + Glycerol 3-phosphate + H+  (cytosol)
   Genes: WP_019544250.1 or WP_019545645.1 or WP_019546309.1 or WP_019549151.1 or WP_037955240.1 or WP_051096302.1

50. 2-acyl-glycerophospho-ethanolamine acyltransferase (n-C16:0), EC 2.3.1.40
   2-Acyl-sn-glycero-3-phosphoethanolamine (n-C16:0) + ATP + Hexadecanoate (n-C16:0) → AMP + Phosphatidylethanolamine (dihexadecanoyl, n-C16:0) + Diphosphate  (cytosol)
   Genes: WP_019546858.1 or WP_019547171.1

51. 2-acyl-glycerophospho-glycerol acyltransferase (n-C16:0)
   2-Acyl-sn-glycero-3-phosphoglycerol (n-C16:0) + ATP + Hexadecanoate (n-C16:0) → AMP + Phosphatidylglycerol (dihexadecanoyl, n-C16:0) + Diphosphate  (cytosol)
   Genes: WP_019546858.1 or WP_019547171.1

52. Lysophospholipase L2 (2-acylglycerophosphoethanolamine, n-C18:0), EC 3.1.1.5
   2-Acyl-sn-glycero-3-phosphoethanolamine (n-C18:0) + H2O → Sn-Glycero-3-phosphoethanolamine + H+ + Octadecanoate (n-C18:0)  (cytosol)
   Genes: WP_019546739.1

53. Phosphatidate phosphatase (periplasmic, n-C14:1)
   H2O + 1,2-ditetradec-7-enoyl-sn-glycerol 3-phosphate → 1,2-Diacyl-sn-glycerol (ditetradec-7-enoyl, n-C14:1) + Phosphate  (periplasm)

54. Phosphatidate phosphatase (periplasmic, n-C16:0), EC 3.1.3.4
   H2O + 1,2-dihexadecanoyl-sn-glycerol 3-phosphate → 1,2-Diacyl-sn-glycerol (dihexadecanoyl, n-C16:0) + Phosphate  (periplasm)

55. Phosphatidate phosphatase (periplasmic, n-C18:0)
   H2O + 1,2-dioctadecanoyl-sn-glycerol 3-phosphate → 1,2-Diacyl-sn-glycerol (dioctadecanoyl, n-C18:0) + Phosphate  (periplasm)

56. Phosphatidylglycerol phosphate phosphatase (periplasm, n-C16:0), EC 3.1.3.27
   H2O + Phosphatidylglycerophosphate (dihexadecanoyl, n-C16:0) → Phosphatidylglycerol (dihexadecanoyl, n-C16:0) + Phosphate  (periplasm)

57. Phospholipase A1 (phosphatidylglycerol, n-C16:0) (periplasm)
   H2O + Phosphatidylglycerol (dihexadecanoyl, n-C16:0) → 2-Acyl-sn-glycero-3-phosphoglycerol (n-C16:0) + H+ + Hexadecanoate (n-C16:0)  (periplasm)

58. Phospholipase A2 (phosphatidylglycerol, n-C16:0) (periplasm)
   H2O + Phosphatidylglycerol (dihexadecanoyl, n-C16:0) → 1-Acyl-sn-glycero-3-phosphoglycerol (n-C16:0) + H+ + Hexadecanoate (n-C16:0)  (periplasm)

59. Lysophospholipase L1 (2-acylglycerophosphoglycerol, n-C16:0) (periplasm)
   1-Acyl-sn-glycero-3-phosphoglycerol (n-C16:0) + H2O → Glycerophosphoglycerol + H+ + Hexadecanoate (n-C16:0)  (periplasm)

60. Phospholipase A1 (phosphatidate, n-C16:1) (periplasm)
   H2O + 1,2-dihexadec-9-enoyl-sn-glycerol 3-phosphate → 2-hexadec-9-enoyl-sn-glycerol 3-phosphate + Hexadecenoate (n-C16:1)  (periplasm)

61. Phospholipase A1 (phosphatidylethanolamine, n-C12:0) (periplasm)
   H2O + Phosphatidylethanolamine (didodecanoyl, n-C12:0) → 2-Acyl-sn-glycero-3-phosphoethanolamine (n-C12:0) + Dodecanoate (n-C12:0) + H+  (periplasm)

62. Phospholipase A1 (phosphatidylethanolamine, n-C14:0) (periplasm)
   H2O + Phosphatidylethanolamine (ditetradecanoyl, n-C14:0) → 2-Acyl-sn-glycero-3-phosphoethanolamine (n-C14:0) + H+ + Tetradecanoate (n-C14:0)  (periplasm)

63. Phospholipase A1 (phosphatidylethanolamine, n-C14:1) (periplasm)
   H2O + Phosphatidylethanolamine (ditetradec-7-enoyl, n-C14:1) → 2-Acyl-sn-glycero-3-phosphoethanolamine (n-C14:1) + H+ + Tetradecenoate (n-C14:1)  (periplasm)

64. Phospholipase A1 (phosphatidylethanolamine, n-C16:0) (periplasm), EC 3.1.1.32
   H2O + Phosphatidylethanolamine (dihexadecanoyl, n-C16:0) → 2-Acyl-sn-glycero-3-phosphoethanolamine (n-C16:0) + H+ + Hexadecanoate (n-C16:0)  (periplasm)

65. Phospholipase A1 (phosphatidylethanolamine, n-C16:1) (periplasm)
   H2O + Phosphatidylethanolamine (dihexadec-9enoyl, n-C16:1) → 2-Acyl-sn-glycero-3-phosphoethanolamine (n-C16:1) + H+ + Hexadecenoate (n-C16:1)  (periplasm)

66. Phospholipase A1 (phosphatidylethanolamine, n-C18:0) (periplasm), EC 3.1.1.32
   H2O + Phosphatidylethanolamine (dioctadecanoyl, n-C18:0) → 2-Acyl-sn-glycero-3-phosphoethanolamine (n-C18:0) + H+ + Octadecanoate (n-C18:0)  (periplasm)

67. Phospholipase A1 (phosphatidylethanolamine, n-C18:1) (periplasm)
   H2O + Phosphatidylethanolamine (dioctadec-11-enoyl, n-C18:1) → 2-Acyl-sn-glycero-3-phosphoethanolamine (n-C18:1) + H+ + Octadecenoate (n-C18:1)  (periplasm)

68. Phospholipase A1 (phosphatidylglycerol, n-C12:0) (periplasm)
   H2O + Phosphatidylglycerol (didodecanoyl, n-C12:0) → 2-Acyl-sn-glycero-3-phosphoglycerol (n-C12:0) + Dodecanoate (n-C12:0) + H+  (periplasm)

69. Phospholipase A1 (phosphatidylglycerol, n-C14:0) (periplasm)
   H2O + Phosphatidylglycerol (ditetradecanoyl, n-C14:0) → 2-Acyl-sn-glycero-3-phosphoglycerol (n-C14:0) + H+ + Tetradecanoate (n-C14:0)  (periplasm)

70. Phospholipase A1 (phosphatidylglycerol, n-C14:1) (periplasm)
   H2O + Phosphatidylglycerol (ditetradec-7-enoyl, n-C14:1) → 2-Acyl-sn-glycero-3-phosphoglycerol (n-C14:1) + H+ + Tetradecenoate (n-C14:1)  (periplasm)

71. Phospholipase A1 (phosphatidylglycerol, n-C16:1) (periplasm)
   H2O + Phosphatidylglycerol (dihexadec-9-enoyl, n-C16:1) → 2-Acyl-sn-glycero-3-phosphoglycerol (n-C16:1) + H+ + Hexadecenoate (n-C16:1)  (periplasm)

72. Phospholipase A1 (phosphatidylglycerol, n-C18:0) (periplasm)
   H2O + Phosphatidylglycerol (dioctadecanoyl, n-C18:0) → 2-Acyl-sn-glycero-3-phosphoglycerol (n-C18:0) + H+ + Octadecanoate (n-C18:0)  (periplasm)

73. Phospholipase A1 (phosphatidylglycerol, n-C18:1) (periplasm)
   H2O + Phosphatidylglycerol (dioctadec-11-enoyl, n-C18:1) → 2-Acyl-sn-glycero-3-phosphoglycerol (n-C18:1) + H+ + Octadecenoate (n-C18:1)  (periplasm)

74. Phospholipase A2 (phosphatidate, n-C18:1) (periplasm)
   H2O + 1,2-dioctadec-11-enoyl-sn-glycerol 3-phosphate → 1-octadec-11-enoyl-sn-glycerol 3-phosphate + H+ + Octadecenoate (n-C18:1)  (periplasm)

75. Lysophospholipase L1 (2-acylglycerophosphotidate, n-C18:1) (periplasm)
   1-octadec-11-enoyl-sn-glycerol 3-phosphate + H2O → Glycerol 3-phosphate + H+ + Octadecenoate (n-C18:1)  (periplasm)